Organism: Nitrosomonas communis. Proteins placed by automatic annotation (unreviewed entries).

Sub-pathway: L-ornithine and urea from L-arginine
Step 1 of 1: arginase (EC 3.5.3.1). Genes: AAW31_16865 (A0A0F7KFA3), SAMN05421863_1003137 (A0A1I4K6I3)
  L-arginine + H2O = urea + L-ornithine [RHEA:20569]

Pathway: urea cycle (nitrogen metabolism) in Nitrosomonas communis.
